5-phospho-alpha-D-ribose 1-diphosphate biosynthesis in Pseudovibrio axinellae

Class: Metabolic intermediate biosynthesis. Proteins placed by automatic annotation (unreviewed entries).

Sub-pathway: 5-phospho-alpha-D-ribose 1-diphosphate from D-ribose 5-phosphate (route I)
Step 1 of 1: ribose-phosphate diphosphokinase (EC 2.7.6.1). Genes: prs_1 (PsAD2_02791, A0A165XUK5)
  D-ribose 5-phosphate + ATP = 5-phospho-alpha-D-ribose 1-diphosphate + AMP + H(+) [RHEA:15609]

Sub-pathway: 5-phospho-alpha-D-ribose 1-diphosphate from D-ribose 5-phosphate (route II)
Step 3 of 3: ribose 1,5-bisphosphate phosphokinase (EC 2.7.4.23). Genes: phnN (PsAD2_01180, A0A166A7A1)
  alpha-D-ribose 1,5-bisphosphate + ATP = 5-phospho-alpha-D-ribose 1-diphosphate + ADP [RHEA:20109]

Not placed at a step:
Member: phosphopentomutase (EC 5.4.2.7). Genes: deoB (PsAD2_00042, A0A166B8G1)
  2-deoxy-alpha-D-ribose 1-phosphate = 2-deoxy-D-ribose 5-phosphate [RHEA:27658]
  alpha-D-ribose 1-phosphate = D-ribose 5-phosphate [RHEA:18793]
